Organism: Pseudomonas floridensis. Proteins placed by automatic annotation (unreviewed entries).

Sub-pathway: UDP from UMP (UMPK route)
Step 1 of 1: UMP kinase (EC 2.7.4.22). Genes: pyrH (BZK31_13625, A0A1X0N5W3)
  UMP + ATP = UDP + ADP [RHEA:24400]

Sub-pathway: CTP from UDP
Step 2 of 2: CTP synthase (glutamine hydrolyzing) (EC 6.3.4.2). Genes: BZK31_13070 (A0A1X0N5P3)
  UTP + L-glutamine + ATP + H2O = CTP + L-glutamate + ADP + phosphate + 2 H(+) [RHEA:26426]
Step 2 of 2: CTP synthase (glutamine hydrolyzing) (EC 6.3.4.2). Genes: pyrG (BZK31_22675, A0A1X0N0N4)
  UTP + L-glutamine + ATP + H2O = CTP + L-glutamate + ADP + phosphate + 2 H(+) [RHEA:26426]
  UTP + NH4(+) + ATP = CTP + ADP + phosphate + 2 H(+) [RHEA:16597]
  L-glutamine + H2O = L-glutamate + NH4(+) [RHEA:15889]

Pathway: CTP biosynthesis via de novo pathway (pyrimidine metabolism) in Pseudomonas floridensis.
